5-phospho-alpha-D-ribose 1-diphosphate biosynthesis in Gemmatirosa kalamazoonensis

Class: Metabolic intermediate biosynthesis. Proteins placed by automatic annotation (unreviewed entries).

Sub-pathway: 5-phospho-alpha-D-ribose 1-diphosphate from D-ribose 5-phosphate (route I)
Step 1 of 1: ribose-phosphate diphosphokinase (EC 2.7.6.1). Genes: prs (J421_2967, W0RHA3)
  D-ribose 5-phosphate + ATP = 5-phospho-alpha-D-ribose 1-diphosphate + AMP + H(+) [RHEA:15609]

Not placed at a step:
Member: phosphopentomutase (EC 5.4.2.7). Genes: deoB (J421_3094, W0RIL6)
  alpha-D-ribose 1-phosphate = D-ribose 5-phosphate [RHEA:18793]
  2-deoxy-alpha-D-ribose 1-phosphate = 2-deoxy-D-ribose 5-phosphate [RHEA:27658]
